Pathway: Peptidoglycan biosynthesis - Hydrogenobacter thermophilus
KEGG pathway hth00550
Organism: Hydrogenobacter thermophilus (Prokaryotes > Bacteria > Aquificota > Hydrogenobacter)
Genes are placed on KEGG's reference pathway by orthology. The organism may not use every step.
Class: Metabolism > Glycan biosynthesis and metabolism

Peptidoglycan is a macromolecule made of long aminosugar strands cross-linked by short peptides. It forms the cell wall in bacteria surrounding the cytoplasmic membrane. The glycan strands are typically comprised of repeating N-acetylglucosamine (GlcNAc) and N-acetylmuramic acid (MurNAc) disaccharides. Each MurNAc is linked to a peptide of three to five amino acid residues. Disaccharide subunits are first assembled on the cytoplasmic side of the bacterial membrane on a polyisoprenoid anchor (lipid I and II). Polymerization of disaccharide subunits by transglycosylases and cross-linking of glycan strands by transpeptidases occur on the other side of the membrane. Bacterial cell wall biosynthesis inhibitors form a major class of antibiotics.

Reactions:
- UDP-N-acetyl-alpha-D-glucosamine => UDP-N-acetyl-3-(1-carboxyvinyl)-D-glucosamine. Phosphoenolpyruvate + UDP-N-acetyl-alpha-D-glucosamine <=> UDP-N-acetyl-3-(1-carboxyvinyl)-D-glucosamine + Orthophosphate (R00660, EC 2.5.1.7). Catalysed by UDP-N-acetylglucosamine 1-carboxyvinyltransferase: murA (HTH_0331).
- UDP-N-acetyl-3-(1-carboxyvinyl)-D-glucosamine => UDP-N-acetylmuramate. UDP-N-acetylmuramate + NAD+ <=> UDP-N-acetyl-3-(1-carboxyvinyl)-D-glucosamine + NADH + H+ (R03191, EC 1.3.1.98). Catalysed by UDP-N-acetylmuramate dehydrogenase: murB (HTH_1799).
- UDP-N-acetylmuramate => UDP-N-acetylmuramoyl-L-alanine. ATP + UDP-N-acetylmuramate + L-Alanine <=> ADP + Orthophosphate + UDP-N-acetylmuramoyl-L-alanine (R03193, EC 6.3.2.8). Catalysed by UDP-N-acetylmuramate--alanine ligase: murC (HTH_1292).
- UDP-N-acetylmuramoyl-L-alanine => UDP-N-acetylmuramoyl-L-alanyl-D-glutamate. ATP + UDP-N-acetylmuramoyl-L-alanine + D-Glutamate <=> ADP + Orthophosphate + UDP-N-acetylmuramoyl-L-alanyl-D-glutamate (R02783, EC 6.3.2.9). Catalysed by UDP-N-acetylmuramoylalanine--D-glutamate ligase: murD (HTH_0074).
- UDP-N-acetylmuramoyl-L-alanyl-gamma-D-glutamyl-L-lysine + D-Alanyl-D-alanine => UDPMurNAc(oyl-L-Ala-D-gamma-Glu-L-Lys-D-Ala-D-Ala). ATP + UDP-N-acetylmuramoyl-L-alanyl-gamma-D-glutamyl-L-lysine + D-Alanyl-D-alanine <=> ADP + Orthophosphate + UDPMurNAc(oyl-L-Ala-D-gamma-Glu-L-Lys-D-Ala-D-Ala) (R04573, EC 6.3.2.10). Catalysed by UDP-N-acetylmuramoyl-tripeptide--D-alanyl-D-alanine ligase: murF (HTH_1730).
- UDPMurNAc(oyl-L-Ala-D-gamma-Glu-L-Lys-D-Ala-D-Ala) + di-trans,poly-cis-Undecaprenyl phosphate => MurAc(oyl-L-Ala-D-gamma-Glu-L-Lys-D-Ala-D-Ala)-diphospho-undecaprenol. UDPMurNAc(oyl-L-Ala-D-gamma-Glu-L-Lys-D-Ala-D-Ala) + di-trans,poly-cis-Undecaprenyl phosphate <=> UMP + MurAc(oyl-L-Ala-D-gamma-Glu-L-Lys-D-Ala-D-Ala)-diphospho-undecaprenol (R05629, EC 2.7.8.13). Catalysed by phospho-N-acetylmuramoyl-pentapeptide-transferase: mraY (HTH_0208).
- MurAc(oyl-L-Ala-D-gamma-Glu-L-Lys-D-Ala-D-Ala)-diphospho-undecaprenol => Undecaprenyl-diphospho-N-acetylmuramoyl-(N-acetylglucosamine)-L-alanyl-gamma-D-glutamyl-L-lysyl-D-alanyl-D-alanine. MurAc(oyl-L-Ala-D-gamma-Glu-L-Lys-D-Ala-D-Ala)-diphospho-undecaprenol + UDP-N-acetyl-alpha-D-glucosamine <=> Undecaprenyl-diphospho-N-acetylmuramoyl-(N-acetylglucosamine)-L-alanyl-gamma-D-glutamyl-L-lysyl-D-alanyl-D-alanine + UDP (R05662, EC 2.4.1.227). Catalysed by UDP-N-acetylglucosamine--N-acetylmuramyl-(pentapeptide) pyrophosphoryl-undecaprenol N-acetylglucosamine transferase: murG (HTH_0599).
- UDP-N-acetylmuramoyl-L-alanyl-D-glutamate => UDP-N-acetylmuramoyl-L-alanyl-gamma-D-glutamyl-meso-2,6-diaminopimelate. ATP + UDP-N-acetylmuramoyl-L-alanyl-D-glutamate + meso-2,6-Diaminoheptanedioate <=> ADP + Orthophosphate + UDP-N-acetylmuramoyl-L-alanyl-gamma-D-glutamyl-meso-2,6-diaminopimelate (R02788, EC 6.3.2.13). Catalysed by UDP-N-acetylmuramoyl-L-alanyl-D-glutamate--2,6-diaminopimelate ligase: murE (HTH_1198).
- UDP-N-acetylmuramoyl-L-alanyl-gamma-D-glutamyl-meso-2,6-diaminopimelate + D-Alanyl-D-alanine => UDP-N-acetylmuramoyl-L-alanyl-D-glutamyl-6-carboxy-L-lysyl-D-alanyl-D-alanine. ATP + UDP-N-acetylmuramoyl-L-alanyl-gamma-D-glutamyl-meso-2,6-diaminopimelate + D-Alanyl-D-alanine <=> ADP + Orthophosphate + UDP-N-acetylmuramoyl-L-alanyl-D-glutamyl-6-carboxy-L-lysyl-D-alanyl-D-alanine (R04617, EC 6.3.2.10). Catalysed by UDP-N-acetylmuramoyl-tripeptide--D-alanyl-D-alanine ligase: murF.
- UDP-N-acetylmuramoyl-L-alanyl-D-glutamyl-6-carboxy-L-lysyl-D-alanyl-D-alanine + di-trans,poly-cis-Undecaprenyl phosphate => Undecaprenyl-diphospho-N-acetylmuramoyl-L-alanyl-D-glutamyl-meso-2,6-diaminopimeloyl-D-alanyl-D-alanine. UDP-N-acetylmuramoyl-L-alanyl-D-glutamyl-6-carboxy-L-lysyl-D-alanyl-D-alanine + di-trans,poly-cis-Undecaprenyl phosphate <=> UMP + Undecaprenyl-diphospho-N-acetylmuramoyl-L-alanyl-D-glutamyl-meso-2,6-diaminopimeloyl-D-alanyl-D-alanine (R05630, EC 2.7.8.13). Catalysed by phospho-N-acetylmuramoyl-pentapeptide-transferase: mraY.
- Undecaprenyl-diphospho-N-acetylmuramoyl-L-alanyl-D-glutamyl-meso-2,6-diaminopimeloyl-D-alanyl-D-alanine => Undecaprenyl-diphospho-N-acetylmuramoyl-(N-acetylglucosamine)-L-alanyl-D-glutamyl-meso-2,6-diaminopimeloyl-D-alanyl-D-alanine. Undecaprenyl-diphospho-N-acetylmuramoyl-L-alanyl-D-glutamyl-meso-2,6-diaminopimeloyl-D-alanyl-D-alanine + UDP-N-acetyl-alpha-D-glucosamine <=> Undecaprenyl-diphospho-N-acetylmuramoyl-(N-acetylglucosamine)-L-alanyl-D-glutamyl-meso-2,6-diaminopimeloyl-D-alanyl-D-alanine + UDP (R05032, EC 2.4.1.227). Catalysed by UDP-N-acetylglucosamine--N-acetylmuramyl-(pentapeptide) pyrophosphoryl-undecaprenol N-acetylglucosamine transferase: murG.
- UDP-N-acetyl-3-(1-carboxyvinyl)-D-glucosamine => UDP-N-acetylmuramate. UDP-N-acetylmuramate + NADP+ <=> UDP-N-acetyl-3-(1-carboxyvinyl)-D-glucosamine + NADPH + H+ (R03192, EC 1.3.1.98). Catalysed by UDP-N-acetylmuramate dehydrogenase: murB.
- D-Alanine <=> D-Alanyl-D-alanine. ATP + 2 D-Alanine <=> ADP + Orthophosphate + D-Alanyl-D-alanine (R01150, EC 6.3.2.4). Catalysed by D-alanine-D-alanine ligase: ddlA (HTH_1800).
- trans,trans-Farnesyl diphosphate => di-trans,poly-cis-Undecaprenyl diphosphate. trans,trans-Farnesyl diphosphate + 8 Isopentenyl diphosphate <=> di-trans,poly-cis-Undecaprenyl diphosphate + 8 Diphosphate (R06447, EC 2.5.1.31). Catalysed by undecaprenyl diphosphate synthase: uppS (HTH_1796).
- di-trans,poly-cis-Undecaprenyl diphosphate => di-trans,poly-cis-Undecaprenyl phosphate. di-trans,poly-cis-Undecaprenyl diphosphate + H2O <=> di-trans,poly-cis-Undecaprenyl phosphate + Orthophosphate (R05627, EC 3.6.1.27). Catalysed by undecaprenyl-diphosphatase: bacA (HTH_0062).

Other genes on the map:
- mrcA (HTH_0112): penicillin-binding protein [K05366; EC 2.4.99.28, 3.4.16.4]
- ftsW (HTH_0063): bacterial cell division membrane protein [K03588; EC 2.4.99.28]
- rodA (HTH_1284): rod shape determining protein [K05837; EC 2.4.99.28]
- HTH_0134: penicillin binding protein 2 [K05515; EC 3.4.16.4]
- ftsI (HTH_1255): peptidoglycan glycosyltransferase [K03587; EC 3.4.16.4]
